Biotin metabolism - Pseudanabaena galeata
KEGG pathway pgx00780
Organism: Pseudanabaena galeata (Prokaryotes > Bacteria > Cyanobacteriota > Pseudanabaena)
Projected from a reference pathway through KEGG orthologs, so not all of it need apply to this organism.
Only part of this genome's gene assignments is listed here.
Class: Metabolism > Metabolism of cofactors and vitamins

[Biotin biosynthesis, pimeloyl-ACP/CoA => biotin (module M00123, partly present)]
1. Pimeloyl-[acyl-carrier protein] => 8-Amino-7-oxononanoate. Pimeloyl-[acyl-carrier protein] + L-Alanine <=> 8-Amino-7-oxononanoate + Acyl-carrier protein + CO2 (R10124, EC 2.3.1.47). Catalysed by 8-amino-7-oxononanoate synthase: bioF (OA858_05180).
2. New starting compound: Pimeloyl-CoA => 8-Amino-7-oxononanoate. Pimeloyl-CoA + L-Alanine <=> 8-Amino-7-oxononanoate + CoA + CO2 (R03210, EC 2.3.1.47). Catalysed by 8-amino-7-oxononanoate synthase: bioF.
3. 8-Amino-7-oxononanoate => 7,8-Diaminononanoate. Reaction R03231.
4. 7,8-Diaminononanoate => Dethiobiotin. ATP + 7,8-Diaminononanoate + CO2 <=> ADP + Orthophosphate + Dethiobiotin (R03182, EC 6.3.3.3). Catalysed by dethiobiotin synthetase: bioD (OA858_10730).
5. Dethiobiotin => Biotin. Dethiobiotin + Sulfur donor + 2 S-Adenosyl-L-methionine + 2 e- + 2 H+ <=> Biotin + 2 L-Methionine + 2 5'-Deoxyadenosine (R01078, EC 2.8.1.6). Catalysed by biotin synthase: bioB (OA858_15135).

[Further reactions]
3-Hydroxyglutaryl-[acp] methyl ester => Enoylglutaryl-[acp] methyl ester. 3-Hydroxyglutaryl-[acp] methyl ester <=> Enoylglutaryl-[acp] methyl ester + H2O (R10117, EC 4.2.1.59). Catalysed by 3-hydroxyacyl-[acyl-carrier-protein] dehydratase: fabZ (OA858_12125).
Enoylglutaryl-[acp] methyl ester => Glutaryl-[acp] methyl ester. Enoylglutaryl-[acp] methyl ester + NADPH + H+ <=> Glutaryl-[acp] methyl ester + NADP+ (R10118, EC 1.3.1.10). Catalysed by enoyl-[acyl-carrier protein] reductase I: fabI (OA858_03590).
3-Hydroxypimeloyl-[acp] methyl ester => Enoylpimeloyl-[acp] methyl ester. 3-Hydroxypimeloyl-[acp] methyl ester <=> Enoylpimeloyl-[acp] methyl ester + H2O (R10121, EC 4.2.1.59). Catalysed by 3-hydroxyacyl-[acyl-carrier-protein] dehydratase: fabZ.
Enoylpimeloyl-[acp] methyl ester => Pimeloyl-[acyl-carrier protein] methyl ester. Enoylpimeloyl-[acp] methyl ester + NADPH + H+ <=> Pimeloyl-[acyl-carrier protein] methyl ester + NADP+ (R10122, EC 1.3.1.10). Catalysed by enoyl-[acyl-carrier protein] reductase I: fabI.
8-Amino-7-(carboxyamino)nonanoate => Dethiobiotin. 8-Amino-7-(carboxyamino)nonanoate + ATP <=> Dethiobiotin + ADP + Orthophosphate (R12934, EC 6.3.3.3). Catalysed by dethiobiotin synthetase: bioD.
